One subsystem of EMBL GEMs Flexithrix dorotheae DSM 6795, a genome-scale metabolic model of Flexithrix dorotheae DSM 6795: 4 reactions and 1 gene.
The model file names no subsystems; reactions are grouped by the subsystem or pathway that their identifiers have in BiGG, VMH, KEGG or MetaCyc, so a group may be only a fragment of its pathway.

reaction | equation | compartment | EC | gene rule | PMID
D-galactarte transport via proton symport, reversible | D-Galactarate [extracellular space] + H+ [extracellular space] <-> D-Galactarate [cytosol] + H+ [cytosol] | several | - | - | -
D-glucarate transport via proton symport, reversible | D-Glucarate [extracellular space] + H+ [extracellular space] <-> D-Glucarate [cytosol] + H+ [cytosol] | several | - | - | -
3-hydroxycinnamic acid transport via proton symport, reversible | 3-hydroxycinnamic acid [extracellular space] + H+ [extracellular space] <-> 3-hydroxycinnamic acid [cytosol] + H+ [cytosol] | several | - | WP_020532776.1 | -
3-(3-hydroxyphenyl)propionate transport via proton symport, reversible | 3-(3-hydroxy-phenyl)propionate [extracellular space] + H+ [extracellular space] <-> 3-(3-hydroxy-phenyl)propionate [cytosol] + H+ [cytosol] | several | - | WP_020532776.1 | -

Subsystem: Putative Transporters